A KEGG organism pathway
Organism: Pseudomonas piscis (Prokaryotes > Bacteria > other Gammaproteobacteria > Pseudomonas)
Projected from a reference pathway through KEGG orthologs, so not all of it need apply to this organism.

[Reaction sequence 1]
1) beta-D-Glucose 6-phosphate => D-Glucono-1,5-lactone 6-phosphate. beta-D-Glucose 6-phosphate + NADP+ <=> D-Glucono-1,5-lactone 6-phosphate + NADPH + H+ (R02736, EC 1.1.1.363, 1.1.1.49). Catalysed by glucose-6-phosphate 1-dehydrogenase: zwf (QL104_16520), zwf (QL104_23950). Alternatively: beta-D-Glucose 6-phosphate + NAD+ <=> D-Glucono-1,5-lactone 6-phosphate + NADH + H+ (R10907, EC 1.1.1.363). Catalysed by glucose-6-phosphate 1-dehydrogenase: zwf.
2) D-Glucono-1,5-lactone 6-phosphate => 6-Phospho-D-gluconate. D-Glucono-1,5-lactone 6-phosphate + H2O <=> 6-Phospho-D-gluconate (R02035, EC 3.1.1.31). Catalysed by 6-phosphogluconolactonase: pgl (QL104_23945); 6-phosphogluconolactonase: QL104_16920.
3) 6-Phospho-D-gluconate => D-Ribulose 5-phosphate. 6-Phospho-D-gluconate + NADP+ <=> D-Ribulose 5-phosphate + CO2 + NADPH + H+ (R01528, EC 1.1.1.44). Catalysed by 6-phosphogluconate dehydrogenase: gnd (QL104_16525). Alternatively: 6-Phospho-D-gluconate + NAD+ <=> D-Ribulose 5-phosphate + CO2 + NADH + H+ (R10221, EC 1.1.1.343). Catalysed by 6-phosphogluconate dehydrogenase: gnd.
4) D-Ribulose 5-phosphate <=> D-Xylulose 5-phosphate (R01529, EC 5.1.3.1). Catalysed by ribulose-phosphate 3-epimerase: rpe (QL104_28505).
5) From the product of step 3: D-Ribulose 5-phosphate <=> D-Ribose 5-phosphate. D-Ribose 5-phosphate <=> D-Ribulose 5-phosphate (R01056, EC 5.3.1.6). Catalysed by ribose 5-phosphate isomerase A: rpiA (QL104_29855).
6) D-Ribose 5-phosphate + D-Xylulose 5-phosphate <=> Sedoheptulose 7-phosphate + D-Glyceraldehyde 3-phosphate. Sedoheptulose 7-phosphate + D-Glyceraldehyde 3-phosphate <=> D-Ribose 5-phosphate + D-Xylulose 5-phosphate (R01641, EC 2.2.1.1). Catalysed by transketolase: tkt (QL104_29270).
7) Sedoheptulose 7-phosphate + D-Glyceraldehyde 3-phosphate <=> D-Erythrose 4-phosphate + D-Fructose 6-phosphate (R08575, EC 2.2.1.2). Catalysed by transaldolase: tal (QL104_10410).
8) D-Erythrose 4-phosphate + D-Xylulose 5-phosphate <=> D-Fructose 6-phosphate + D-Glyceraldehyde 3-phosphate. D-Fructose 6-phosphate + D-Glyceraldehyde 3-phosphate <=> D-Erythrose 4-phosphate + D-Xylulose 5-phosphate (R01067, EC 2.2.1.1). Catalysed by transketolase: tkt.
9) D-Fructose 6-phosphate <=> alpha-D-Glucose 6-phosphate. alpha-D-Glucose 6-phosphate <=> D-Fructose 6-phosphate (R13199, EC 5.3.1.9). Catalysed by glucose-6-phosphate isomerase: pgi (QL104_26875).
10) alpha-D-Glucose 6-phosphate <=> beta-D-Glucose 6-phosphate (R02739, EC 5.3.1.9). Catalysed by glucose-6-phosphate isomerase: pgi.

[Reaction sequence 2]
1) beta-D-Glucose 6-phosphate => D-Glucono-1,5-lactone 6-phosphate. Reaction R02736 (zwf), as in step 1 of reaction sequence 1.
2) D-Glucono-1,5-lactone 6-phosphate => 6-Phospho-D-gluconate. Reaction R02035 (pgl, QL104_16920), as in step 2 of reaction sequence 1.
3) 6-Phospho-D-gluconate => 2-Dehydro-3-deoxy-6-phospho-D-gluconate. 6-Phospho-D-gluconate <=> 2-Dehydro-3-deoxy-6-phospho-D-gluconate + H2O (R02036, EC 4.2.1.12). Catalysed by phosphogluconate dehydratase: edd (QL104_24010).
4) 2-Dehydro-3-deoxy-6-phospho-D-gluconate <=> D-Glyceraldehyde 3-phosphate + Pyruvate (R05605, EC 4.1.2.14). Catalysed by 2-dehydro-3-deoxyphosphogluconate aldolase / (4S)-4-hydroxy-2-oxoglutarate aldolase: QL104_23940.

[Further reactions]
* D-Fructose 1,6-bisphosphate <=> D-Glyceraldehyde 3-phosphate. D-Fructose 1,6-bisphosphate <=> Glycerone phosphate + D-Glyceraldehyde 3-phosphate (R01068, EC 4.1.2.13). Catalysed by fructose-bisphosphate aldolase, class II: fba (QL104_29245).
* D-Ribose 5-phosphate <=> 5-Phospho-alpha-D-ribose 1-diphosphate. ATP + D-Ribose 5-phosphate <=> AMP + 5-Phospho-alpha-D-ribose 1-diphosphate (R01049, EC 2.7.6.1). Catalysed by ribose-phosphate pyrophosphokinase: QL104_26335.
* 2-Dehydro-3-deoxy-D-gluconate => 2-Dehydro-3-deoxy-6-phospho-D-gluconate. ATP + 2-Dehydro-3-deoxy-D-gluconate <=> ADP + 2-Dehydro-3-deoxy-6-phospho-D-gluconate (R01541, EC 2.7.1.45). Catalysed by 2-dehydro-3-deoxygluconokinase: QL104_18995.
* 6-Phospho-D-gluconate => 6-Phospho-2-dehydro-D-gluconate. 6-Phospho-D-gluconate + NAD+ <=> 6-Phospho-2-dehydro-D-gluconate + NADH + H+ (R02032, EC 1.1.1.43). Catalysed by phosphogluconate 2-dehydrogenase: QL104_13595.
* 6-Phospho-D-gluconate => 6-Phospho-2-dehydro-D-gluconate. 6-Phospho-D-gluconate + NADP+ <=> 6-Phospho-2-dehydro-D-gluconate + NADPH + H+ (R02034, EC 1.1.1.43). Catalysed by phosphogluconate 2-dehydrogenase: QL104_13595.
* D-Glyceraldehyde 3-phosphate => 3-Phospho-D-glycerate. D-Glyceraldehyde 3-phosphate + NADP+ + H2O <=> 3-Phospho-D-glycerate + NADPH + H+ (R01058, EC 1.2.1.9). Catalysed by glyceraldehyde-3-phosphate dehydrogenase (NADP+): QL104_19590.
* D-Fructose 1,6-bisphosphate => D-Fructose 6-phosphate. D-Fructose 1,6-bisphosphate + H2O <=> D-Fructose 6-phosphate + Orthophosphate (R00762, EC 3.1.3.11). Catalysed by fructose-1,6-bisphosphatase I: QL104_02010.
* alpha-D-Glucose 6-phosphate <=> beta-D-Fructose 6-phosphate (R02740, EC 5.3.1.9). Catalysed by glucose-6-phosphate isomerase: pgi.
* D-Gluconic acid => 6-Phospho-D-gluconate. ATP + D-Gluconic acid <=> ADP + 6-Phospho-D-gluconate (R01737, EC 2.7.1.12). Catalysed by gluconokinase: QL104_23805.
* D-Gluconic acid <=> 2-Keto-D-gluconic acid. D-Gluconic acid + NADP+ <=> 2-Keto-D-gluconic acid + NADPH + H+ (R01739, EC 1.1.1.215). Catalysed by glyoxylate/hydroxypyruvate/2-ketogluconate reductase: QL104_05045.
* 2-Keto-D-gluconic acid => 6-Phospho-2-dehydro-D-gluconate. ATP + 2-Keto-D-gluconic acid <=> ADP + 6-Phospho-2-dehydro-D-gluconate (R02658, EC 2.7.1.13). Catalysed by dehydrogluconokinase: QL104_13605.
* D-Gluconic acid => 2-Keto-D-gluconic acid. D-Gluconic acid + FAD <=> 2-Keto-D-gluconic acid + FADH2 (R01741, EC 1.1.99.3). Catalysed by gluconate 2-dehydrogenase alpha chain: QL104_00295; gluconate 2-dehydrogenase gamma chain: QL104_00290.
* D-Glycerate => 2-Phospho-D-glycerate. D-Glycerate + ATP <=> 2-Phospho-D-glycerate + ADP (R08572, EC 2.7.1.165). Catalysed by glycerate 2-kinase: QL104_08840.
* D-Ribose <=> D-Ribose 5-phosphate. ATP + D-Ribose <=> ADP + D-Ribose 5-phosphate (R01051, EC 2.7.1.15). Catalysed by ribokinase: rbsK (QL104_11055).
* alpha-D-Ribose 1-phosphate <=> D-Ribose 5-phosphate (R01057, EC 5.4.2.2). Catalysed by phosphoglucomutase: pgm (QL104_14615).
* 2-Amino-2-deoxy-D-gluconate => 2-Dehydro-3-deoxy-D-gluconate. 2-Amino-2-deoxy-D-gluconate <=> 2-Dehydro-3-deoxy-D-gluconate + Ammonia (R01544, EC 4.3.1.9). Catalysed by glucosaminate ammonia-lyase: trxB (QL104_04775).
* Deoxyribose <=> 2-Deoxy-D-ribose 5-phosphate. 2-Deoxy-D-ribose 5-phosphate + ADP <=> Deoxyribose + ATP (R02750, EC 2.7.1.15). Catalysed by ribokinase: rbsK.
* D-Glucose => D-Glucono-1,5-lactone. D-Glucose + Ubiquinone <=> D-Glucono-1,5-lactone + Ubiquinol (R06620, EC 1.1.5.2). Catalysed by quinoprotein glucose dehydrogenase: QL104_25090.
* D-Ribose 1,5-bisphosphate => 5-Phospho-alpha-D-ribose 1-diphosphate. D-Ribose 1,5-bisphosphate + ATP <=> 5-Phospho-alpha-D-ribose 1-diphosphate + ADP (R06836, EC 2.7.4.23). Catalysed by ribose 1,5-bisphosphokinase: phnN (QL104_23325).

This pathway is Pentose phosphate pathway - Pseudomonas piscis.
KEGG pathway ppii00030
Class: Metabolism > Carbohydrate metabolism

[Modules complete in this genome]
* Pentose phosphate pathway (Pentose phosphate cycle) (M00004)
* PRPP biosynthesis, ribose-5P => PRPP (M00005)
* Pentose phosphate pathway, oxidative phase, glucose-6P => ribulose-5P (M00006)
* Pentose phosphate pathway, non-oxidative phase, fructose-6P => ribose-5P (M00007)
* Entner-Doudoroff pathway, glucose-6P => glyceraldehyde-3P + pyruvate (M00008)
